IMP biosynthesis via salvage pathway in Ferrimonas marina

Class: Purine metabolism. Proteins placed by automatic annotation (unreviewed entries).

Sub-pathway: IMP from hypoxanthine
Step 1 of 1: hypoxanthine phosphoribosyltransferase (EC 2.4.2.8). Genes: SAMN02745129_3105 (A0A1M5WZ62)
  GMP + diphosphate = guanine + 5-phospho-alpha-D-ribose 1-diphosphate [RHEA:25424]
  IMP + diphosphate = hypoxanthine + 5-phospho-alpha-D-ribose 1-diphosphate [RHEA:17973]

Sub-pathway: IMP from inosine
Step 1 of 1: inosine kinase (EC 2.7.1.73). Genes: gsk (SAMN02745129_1654, A0A1M5RK43), gsk (SAMN02745129_1655, A0A1M5RK73)
  inosine + ATP = IMP + ADP + H(+) [RHEA:21140]
  guanosine + ATP = GMP + ADP + H(+) [RHEA:27710]
